Pathway: Folate biosynthesis - Salinicoccus bachuensis
KEGG pathway sbah00790
Organism: Salinicoccus bachuensis (Prokaryotes > Bacteria > Bacilli > Salinicoccus)
Derived from the reference map by orthology, which does not show that the pathway is active here.
Only part of this genome's gene assignments is listed here.
Class: Metabolism > Metabolism of cofactors and vitamins

## PreQ1 biosynthesis, GTP => 7-Aminomethyl-7-deazaguanine (module M00988, complete in this genome)
(1) GTP => Formamidopyrimidine nucleoside triphosphate. GTP + H2O <=> Formamidopyrimidine nucleoside triphosphate (R00428, EC 3.5.4.16). Catalysed by GTP cyclohydrolase IB: folE2 (RQP18_12400).
(2) Formamidopyrimidine nucleoside triphosphate => 2,5-Diaminopyrimidine nucleoside triphosphate. Formamidopyrimidine nucleoside triphosphate + H2O <=> 2,5-Diaminopyrimidine nucleoside triphosphate + Formate (R05046, EC 3.5.4.16). Catalysed by GTP cyclohydrolase IB: folE2.
(3) 2,5-Diaminopyrimidine nucleoside triphosphate <=> 2,5-Diamino-6-(5'-triphosphoryl-3',4'-trihydroxy-2'-oxopentyl)-amino-4-oxopyrimidine (R05048, EC 3.5.4.16). Catalysed by GTP cyclohydrolase IB: folE2.
(4) 2,5-Diamino-6-(5'-triphosphoryl-3',4'-trihydroxy-2'-oxopentyl)-amino-4-oxopyrimidine => 7,8-Dihydroneopterin 3'-triphosphate. 7,8-Dihydroneopterin 3'-triphosphate + H2O <=> 2,5-Diamino-6-(5'-triphosphoryl-3',4'-trihydroxy-2'-oxopentyl)-amino-4-oxopyrimidine (R04639, EC 3.5.4.16). Catalysed by GTP cyclohydrolase IB: folE2.
(5) 7,8-Dihydroneopterin 3'-triphosphate => 6-Carboxy-5,6,7,8-tetrahydropterin. 7,8-Dihydroneopterin 3'-triphosphate + H2O <=> 6-Carboxy-5,6,7,8-tetrahydropterin + Acetaldehyde + Triphosphate (R09959, EC 4.1.2.50). Catalysed by 6-pyruvoyltetrahydropterin/6-carboxytetrahydropterin synthase: queD (RQP18_01655).
(6) 6-Carboxy-5,6,7,8-tetrahydropterin => 7-Carboxy-7-carbaguanine. 6-Carboxy-5,6,7,8-tetrahydropterin <=> 7-Carboxy-7-carbaguanine + Ammonia (R10002, EC 4.3.99.3). Catalysed by 7-carboxy-7-deazaguanine synthase: queE (RQP18_01660).
(7) 7-Carboxy-7-carbaguanine => 7-Cyano-7-carbaguanine. 2 ATP + Ammonia + 7-Carboxy-7-carbaguanine <=> 2 AMP + 2 Diphosphate + 7-Cyano-7-carbaguanine (R09978, EC 6.3.4.20). Catalysed by 7-cyano-7-deazaguanine synthase: queC (RQP18_01650).
(8) 7-Cyano-7-carbaguanine => 7-Aminomethyl-7-carbaguanine. 7-Aminomethyl-7-carbaguanine + 2 NADP+ <=> 7-Cyano-7-carbaguanine + 2 NADPH + 2 H+ (R07605, EC 1.7.1.13). Catalysed by 7-cyano-7-deazaguanine reductase: queF (RQP18_01670).

## Further reactions
7,8-Dihydroneopterin => 6-(Hydroxymethyl)-7,8-dihydropterin. 7,8-Dihydroneopterin <=> Glycolaldehyde + 6-(Hydroxymethyl)-7,8-dihydropterin (R03504, EC 4.1.2.25). Catalysed by 7,8-dihydroneopterin aldolase/epimerase/oxygenase: folB (RQP18_12780).
6-(Hydroxymethyl)-7,8-dihydropterin => 6-Hydroxymethyl-7,8-dihydropterin diphosphate. ATP + 6-(Hydroxymethyl)-7,8-dihydropterin <=> AMP + 6-Hydroxymethyl-7,8-dihydropterin diphosphate (R03503, EC 2.7.6.3). Catalysed by 2-amino-4-hydroxy-6-hydroxymethyldihydropteridine diphosphokinase: folK (RQP18_12775).
6-(Hydroxymethyl)-7,8-dihydropterin => Dihydropteroate. 6-(Hydroxymethyl)-7,8-dihydropterin + 4-Aminobenzoate <=> Dihydropteroate + H2O (R03066, EC 2.5.1.15). Catalysed by dihydropteroate synthase: folP (RQP18_12785).
6-Hydroxymethyl-7,8-dihydropterin diphosphate => Dihydropteroate. 6-Hydroxymethyl-7,8-dihydropterin diphosphate + 4-Aminobenzoate <=> Diphosphate + Dihydropteroate (R03067, EC 2.5.1.15). Catalysed by dihydropteroate synthase: folP.
GTP => 2,5-Diamino-6-(5-phospho-D-ribosylamino)pyrimidin-4(3H)-one. GTP + 4 H2O <=> Formate + 2,5-Diamino-6-(5-phospho-D-ribosylamino)pyrimidin-4(3H)-one + 2 Orthophosphate (R00425, EC 3.5.4.25). Catalysed by 3,4-dihydroxy 2-butanone 4-phosphate synthase / GTP cyclohydrolase II: ribB (RQP18_02030).
7,8-Dihydroneopterin 3'-triphosphate => 6-Pyruvoyltetrahydropterin. 7,8-Dihydroneopterin 3'-triphosphate <=> 6-Pyruvoyltetrahydropterin + Triphosphate (R04286, EC 4.2.3.12). Catalysed by 6-pyruvoyltetrahydropterin/6-carboxytetrahydropterin synthase: queD.
GTP => (8S)-3',8-Cyclo-7,8-dihydroguanosine 5'-triphosphate. GTP + S-Adenosyl-L-methionine + Reduced acceptor <=> (8S)-3',8-Cyclo-7,8-dihydroguanosine 5'-triphosphate + 5'-Deoxyadenosine + L-Methionine + Acceptor (R09394, EC 4.1.99.22). Catalysed by GTP 3',8-cyclase: moaA (RQP18_01925).
(8S)-3',8-Cyclo-7,8-dihydroguanosine 5'-triphosphate => Precursor Z. (8S)-3',8-Cyclo-7,8-dihydroguanosine 5'-triphosphate + H2O <=> Precursor Z + Diphosphate (R11372, EC 4.6.1.17). Catalysed by cyclic pyranopterin monophosphate synthase: moaC (RQP18_01895).
Molybdopterin => Adenylated molybdopterin. ATP + Molybdopterin <=> Diphosphate + Adenylated molybdopterin (R09726, EC 2.7.7.75). Catalysed by molybdopterin adenylyltransferase: RQP18_01890.
7,8-Dihydroneopterin => 7,8-Dihydroxanthopterin. 7,8-Dihydroneopterin + Oxygen <=> 7,8-Dihydroxanthopterin + Formate + Glycolaldehyde (R11037, EC 1.13.11.81). Catalysed by 7,8-dihydroneopterin aldolase/epimerase/oxygenase: folB.
7,8-Dihydroneopterin <=> 7,8-Dihydromonapterin (R11073, EC 5.1.99.8). Catalysed by 7,8-dihydroneopterin aldolase/epimerase/oxygenase: folB.

## Modules complete in this genome
PreQ1 biosynthesis, GTP => 7-Aminomethyl-7-deazaguanine (M00988)
